L-methionine biosynthesis via de novo pathway in Gelatoporia subvermispora B

Class: Amino-acid biosynthesis. Proteins placed by automatic annotation (unreviewed entries).

Sub-pathway: L-homoserine from L-aspartate
Step 2 of 3: aspartate-semialdehyde dehydrogenase (EC 1.2.1.11). Genes: CERSUDRAFT_110935 (M2R7D2)
  L-aspartate 4-semialdehyde + phosphate + NADP(+) = 4-phospho-L-aspartate + NADPH + H(+) [RHEA:24284]
Step 3 of 3: homoserine dehydrogenase (EC 1.1.1.3). Genes: CERSUDRAFT_116165 (M2QTL0)
  L-homoserine + NADP(+) = L-aspartate 4-semialdehyde + NADPH + H(+) [RHEA:15761]

Not placed at a step:
Other members. Genes: CERSUDRAFT_62756 (M2QUN0)
